Organism: Nesterenkonia pannonica DSM 29786, genome GCF_019575955.1 (Actinomycetota); 12 of 21 orthologous groups of one pathway present.

- RpsB, Ribosomal protein S2 (COG0052): K0H76_RS16430 (WP_258933667.1, 302 aa)
- RpsC, Ribosomal protein S3 (COG0092): K0H76_RS18150 (WP_146340971.1, 263 aa)
- RpsD, Ribosomal protein S4 or related protein (COG0522): K0H76_RS11750 (WP_258933103.1, 210 aa)
- RpsF, Ribosomal protein S6 (COG0360): K0H76_RS01995 (WP_146340642.1, 99 aa)
- RpsH, Ribosomal protein S8 (COG0096): K0H76_RS18115 (WP_258933896.1, 132 aa)
- RpsJ, Ribosomal protein S10 (COG0051): K0H76_RS18185 (WP_022871716.1, 102 aa)
- RpsL, Ribosomal protein S12 (COG0048): K0H76_RS18205 (WP_146340961.1, 124 aa)
- RpsM, Ribosomal protein S13 (COG0099): K0H76_RS18060 (WP_146340989.1, 122 aa)
- RpsP, Ribosomal protein S16 (COG0228): K0H76_RS13465 (WP_258933319.1, 161 aa)
- RpsQ, Ribosomal protein S17 (COG0186): K0H76_RS18135 (WP_146340974.1, 104 aa)
- RpsS, Ribosomal protein S19 (COG0185): K0H76_RS18160 (WP_258935469.1, 98 aa)
- RpsT, Ribosomal protein S20 (COG0268): K0H76_RS10335 (WP_146338638.1, 86 aa)
Not found in this genome: RpsA (COG0539), RpsE (COG0098), RpsG (COG0049), RpsI (COG0103), RpsK (COG0100), RpsN (COG0199), RpsO (COG0184), RpsR (COG0238), RpsU (COG0828)

Pathway or system: Ribosome 30S subunit.
